Phosphonate and phosphinate metabolism - Thomasclavelia spiroformis
KEGG pathway tsf00440
Organism: Thomasclavelia spiroformis (Prokaryotes > Bacteria > other Bacillota > Thomasclavelia)
Genes are placed on KEGG's reference pathway by orthology. The organism may not use every step.
Class: Metabolism > Metabolism of other amino acids

[Reactions]
Phosphonoacetaldehyde => Acetaldehyde. Phosphonoacetaldehyde + H2O <=> Acetaldehyde + Orthophosphate (R00747, EC 3.11.1.1). Catalysed by phosphonoacetaldehyde hydrolase: NQ543_05545.
alpha-D-Ribose 1,2-cyclic phosphate 5-phosphate => D-Ribose 2,5-bisphosphate. alpha-D-Ribose 1,2-cyclic phosphate 5-phosphate + H2O <=> D-Ribose 2,5-bisphosphate (R10972, EC 3.1.4.57). Catalysed by phosphoribosyl 1,2-cyclic phosphate 1,2-diphosphodiesterase: NQ543_05765.
D-Ribose 2,5-bisphosphate => D-Ribose 5-phosphate. D-Ribose 2,5-bisphosphate + H2O <=> D-Ribose 5-phosphate + Orthophosphate (R10973, EC 3.1.4.57). Catalysed by phosphoribosyl 1,2-cyclic phosphate 1,2-diphosphodiesterase: NQ543_05765.
2-Aminoethylphosphonate => Phosphonoacetaldehyde. 2-Aminoethylphosphonate + Pyruvate <=> Phosphonoacetaldehyde + L-Alanine (R04152, EC 2.6.1.37). Catalysed by 2-aminoethylphosphonate-pyruvate transaminase: NQ543_05540.
